Thiamine metabolism - Lentisphaera profundi
KEGG pathway lpro00730
Organism: Lentisphaera profundi (Prokaryotes > Bacteria > Lentisphaerota > Lentisphaera)
Genes are placed on KEGG's reference pathway by orthology. The organism may not use every step.
Only part of this genome's gene assignments is listed here.
Class: Metabolism > Metabolism of cofactors and vitamins

[Thiamine biosynthesis, prokaryotes, AIR (+ DXP/tyrosine) => TMP/TPP (module M00127, partly present)]
1) Sulfur-carrier protein => Adenylyl-[sulfur-carrier protein]. Reaction R07459.
2) Adenylyl-[sulfur-carrier protein] => Thiocarboxy-[sulfur-carrier protein]. [Enzyme]-S-sulfanylcysteine + Adenylyl-[sulfur-carrier protein] + Reduced acceptor <=> AMP + Thiocarboxy-[sulfur-carrier protein] + [Enzyme]-cysteine + Acceptor (R07461, EC 2.8.1.4). Catalysed by tRNA uracil 4-sulfurtransferase: thiI (PQO03_07840).
3) New starting compound: L-Tyrosine => Iminoglycine. L-Tyrosine + S-Adenosyl-L-methionine + Reduced acceptor <=> Iminoglycine + 4-Cresol + 5'-Deoxyadenosine + L-Methionine + Acceptor (R10246, EC 4.1.99.19). Catalysed by 2-iminoacetate synthase: thiH (PQO03_08975).
4) 1-Deoxy-D-xylulose 5-phosphate + Iminoglycine + Thiocarboxy-[sulfur-carrier protein] => 2-[(2R,5Z)-2-Carboxy-4-methylthiazol-5(2H)-ylidene]ethyl phosphate. 1-Deoxy-D-xylulose 5-phosphate + Iminoglycine + Thiocarboxy-[sulfur-carrier protein] <=> 2-[(2R,5Z)-2-Carboxy-4-methylthiazol-5(2H)-ylidene]ethyl phosphate + Sulfur-carrier protein + 2 H2O (R10247, EC 2.8.1.10). Catalysed by thiazole synthase: PQO03_08980.
5) 2-[(2R,5Z)-2-Carboxy-4-methylthiazol-5(2H)-ylidene]ethyl phosphate => 2-(2-Carboxy-4-methylthiazol-5-yl)ethyl phosphate. Reaction R09977.
6) New starting compound: Aminoimidazole ribotide => 4-Amino-2-methyl-5-(phosphooxymethyl)pyrimidine. Aminoimidazole ribotide + S-Adenosyl-L-methionine <=> 4-Amino-2-methyl-5-(phosphooxymethyl)pyrimidine + 5'-Deoxyadenosine + L-Methionine + Formate + CO (R03472, EC 4.1.99.17). Catalysed by phosphomethylpyrimidine synthase: thiC (PQO03_08935).
7) 4-Amino-2-methyl-5-(phosphooxymethyl)pyrimidine => 4-Amino-5-hydroxymethyl-2-methylpyrimidine diphosphate. ATP + 4-Amino-2-methyl-5-(phosphooxymethyl)pyrimidine <=> ADP + 4-Amino-5-hydroxymethyl-2-methylpyrimidine diphosphate (R04509, EC 2.7.4.7). Catalysed by hydroxymethylpyrimidine/phosphomethylpyrimidine kinase: PQO03_06995.
8) 4-Amino-5-hydroxymethyl-2-methylpyrimidine diphosphate + 2-(2-Carboxy-4-methylthiazol-5-yl)ethyl phosphate => Thiamin monophosphate. 4-Amino-5-hydroxymethyl-2-methylpyrimidine diphosphate + 2-(2-Carboxy-4-methylthiazol-5-yl)ethyl phosphate <=> Thiamin monophosphate + Diphosphate + CO2 (R10712, EC 2.5.1.3). Catalysed by thiamine-phosphate pyrophosphorylase: PQO03_16945.
9) Thiamin monophosphate => Thiamin diphosphate. ATP + Thiamin monophosphate <=> ADP + Thiamin diphosphate (R00617, EC 2.7.4.16). Catalysed by thiamine-monophosphate kinase: PQO03_20085.

[Thiamine salvage pathway, HMP/HET => TMP (module M00899, partly present)]
1) 5-(2-Hydroxyethyl)-4-methylthiazole => 4-Methyl-5-(2-phosphooxyethyl)thiazole. Reaction R04448.
2) New starting compound: 4-Amino-5-hydroxymethyl-2-methylpyrimidine => 4-Amino-2-methyl-5-(phosphooxymethyl)pyrimidine. ATP + 4-Amino-5-hydroxymethyl-2-methylpyrimidine <=> ADP + 4-Amino-2-methyl-5-(phosphooxymethyl)pyrimidine (R03471, EC 2.7.1.49). Catalysed by hydroxymethylpyrimidine/phosphomethylpyrimidine kinase: PQO03_06995.
3) 4-Amino-2-methyl-5-(phosphooxymethyl)pyrimidine => 4-Amino-5-hydroxymethyl-2-methylpyrimidine diphosphate. Reaction R04509 (PQO03_06995), as in step 7 of module M00127.
4) 4-Amino-5-hydroxymethyl-2-methylpyrimidine diphosphate + 4-Methyl-5-(2-phosphooxyethyl)thiazole => Thiamin monophosphate. 4-Amino-5-hydroxymethyl-2-methylpyrimidine diphosphate + 4-Methyl-5-(2-phosphooxyethyl)thiazole <=> Diphosphate + Thiamin monophosphate (R03223, EC 2.5.1.3). Catalysed by thiamine-phosphate pyrophosphorylase: PQO03_16945.

[Further reactions]
  Thiamin monophosphate => Thiamine. Thiamin monophosphate + H2O <=> Thiamine + Orthophosphate (R02135, EC 3.1.3.100). Catalysed by ribosome biogenesis GTPase / thiamine phosphate phosphatase: rsgA (PQO03_21500).
  Thiamin diphosphate => Thiamin monophosphate. Thiamin diphosphate + H2O <=> Thiamin monophosphate + Orthophosphate (R00615, EC 3.6.1.-). Catalysed by ribosome biogenesis GTPase / thiamine phosphate phosphatase: rsgA.
  Thiamin diphosphate => Thiamin triphosphate. Thiamin diphosphate + ADP <=> Thiamin triphosphate + AMP (R11319, EC 2.7.4.3). Catalysed by adenylate kinase: PQO03_21340.
  D-Glyceraldehyde 3-phosphate + Pyruvate => 1-Deoxy-D-xylulose 5-phosphate. Pyruvate + D-Glyceraldehyde 3-phosphate <=> 1-Deoxy-D-xylulose 5-phosphate + CO2 (R05636, EC 2.2.1.7). Catalysed by 1-deoxy-D-xylulose-5-phosphate synthase: dxs (PQO03_19130).
  [Enzyme]-cysteine + L-Cysteine => [Enzyme]-S-sulfanylcysteine. [Enzyme]-cysteine + L-Cysteine <=> [Enzyme]-S-sulfanylcysteine + L-Alanine (R07460, EC 2.8.1.7). Catalysed by cysteine desulfurase: PQO03_05390, PQO03_12575.
